GPR35
Organism: Homo sapiens
Evidence: text mining, prediction, high-throughput screens or automatic expansion of pathway diagrams; not curated as such by hand
Identifier: Q9HC97
Protein name: G protein-coupled receptor 35

Text-mined or predicted regulation:
1. HIF1A (Hypoxia-inducible factor 1-alpha) induces transcription of GPR35 [ExTRI; PMID 24095869]
2. Transcription factors without a cited paper, each regulates transcription of GPR35: CEBPA, CTCF, EGR1, ESR1, FOXA1, SPI1 [PAZAR, DoRothEA confidence D]; EP300 [ENCODE-distal]; ETV4, SOX9 [ReMap, DoRothEA confidence D]; HNF4A [HOCOMOCO, JASPAR, PAZAR, DoRothEA confidence C]